Organism: Magnolia biondii
Source: MapMan bin assignment (PLAZA 5.0)

Genes assigned to this bin (2):
- MBI04_g36083_MAGBIO
- MBI14_g36930_MAGBIO

MapMan bin: RNA processing > pre-mRNA splicing > U2-type-intron-specific major spliceosome > U2 small nuclear ribonucleoprotein particle (snRNP) > splicing factor 3B complex > component SF3B1
Identifier: 16.2.1.2.4.1
Parent bin: RNA processing > pre-mRNA splicing > U2-type-intron-specific major spliceosome > U2 small nuclear ribonucleoprotein particle (snRNP) > splicing factor 3B complex
